Pathway: Biosynthesis of various plant secondary metabolites - Palaeococcus pacificus
KEGG pathway ppac00999
Organism: Palaeococcus pacificus (Prokaryotes > Archaea > Methanobacteriota > Palaeococcus)
Projected from a reference pathway through KEGG orthologs, so not all of it need apply to this organism.
Class: Metabolism > Biosynthesis of other secondary metabolites

Reactions:
* L-Methionine => S-Adenosyl-L-methionine. Orthophosphate + Diphosphate + S-Adenosyl-L-methionine <=> ATP + L-Methionine + H2O (R00177, EC 2.5.1.6). Catalysed by S-adenosylmethionine synthetase: PAP_07700.
* cis-beta-D-Glucosyl-2-hydroxycinnamate => cis-2-Hydroxycinnamate. cis-beta-D-Glucosyl-2-hydroxycinnamate + H2O <=> cis-2-Hydroxycinnamate + D-Glucose (R04998, EC 3.2.1.21). Catalysed by beta-glucosidase: PAP_04145.
